Menaquinone biosynthesis in Anaerostipes hadrus BPB5

Genome GCF_001998765.1 (Clostridia); 3 of 12 orthologous groups present.

- MenE/FadK, O-succinylbenzoic acid-CoA ligase (COG0318; EC 6.2.1.26): DO83_RS12995 (WP_077327091.1, 578 aa)
- FadM, 1,4-dihydroxy-2-naphthoyl-CoA hydrolase (COG0824; EC 3.1.2.28): DO83_RS15040 (WP_008391084.1, 135 aa)
- MtnN, Futalosine hydrolase (COG0775; EC 3.2.2.26): DO83_RS07265 (WP_055259554.1, 230 aa)
Not found in this genome: MenF (COG1169), MenD (COG1165), MenH (COG0596), MenC (COG1441), MenB (COG0447), MenA (COG1575), MqnA (COG1427), Add (COG1816), MqnD (COG2107)
